5-phospho-alpha-D-ribose 1-diphosphate biosynthesis in Buchnera aphidicola (Brachycaudus cardui)

Class: Metabolic intermediate biosynthesis. Proteins placed by automatic annotation (unreviewed entries).

Sub-pathway: 5-phospho-alpha-D-ribose 1-diphosphate from D-ribose 5-phosphate (route I)
Step 1 of 1: ribose-phosphate diphosphokinase (EC 2.7.6.1). Genes: prs (D9V67_00865, A0A4D6XRZ0)
  D-ribose 5-phosphate + ATP = 5-phospho-alpha-D-ribose 1-diphosphate + AMP + H(+) [RHEA:15609]

Not placed at a step:
Member: phosphopentomutase (EC 5.4.2.7). Genes: deoB (D9V67_02785, A0A4D6XSN9)
  2-deoxy-alpha-D-ribose 1-phosphate = 2-deoxy-D-ribose 5-phosphate [RHEA:27658]
  alpha-D-ribose 1-phosphate = D-ribose 5-phosphate [RHEA:18793]
